Molybdopterin biosynthesis in Geodermatophilus tzadiensis

Class: Cofactor biosynthesis. Proteins placed by automatic annotation (unreviewed entries).

Member: molybdopterin molybdotransferase (EC 2.10.1.1). Genes: LY71_10684 (A0A2T0TUH0), LY71_101383 (A0A2T0U263)
  adenylyl-molybdopterin + molybdate = Mo-molybdopterin + AMP + H(+) [RHEA:35047]
Member: GTP 3',8-cyclase (EC 4.1.99.22). Genes: moaA (LY71_12038, A0A2T0T3G1)
  GTP + AH2 + S-adenosyl-L-methionine = (8S)-3',8-cyclo-7,8-dihydroguanosine 5'-triphosphate + 5'-deoxyadenosine + L-methionine + A + H(+) [RHEA:49576]
Member: cyclic pyranopterin monophosphate synthase (EC 4.6.1.17). Genes: moaC (LY71_101384, A0A2T0U265)
  (8S)-3',8-cyclo-7,8-dihydroguanosine 5'-triphosphate = cyclic pyranopterin phosphate + diphosphate [RHEA:49580]
Other members. Genes: LY71_101385 (A0A2T0U286)
